# Solute transport > carrier-mediated transport > DMT superfamily > organic cation transporter (PUP)

Organism: Oryza brachyantha
Source: MapMan bin assignment (PLAZA 5.0)

Genes assigned to this bin (13):
- LOC102706038 (probable purine permease 5)
- LOC102708006 (probable purine permease 4)
- LOC102713301 (purine permease 3-like)
- LOC102714497 (probable purine permease 11)
- LOC102715020 (probable purine permease 4)
- LOC102719176 (probable purine permease 11)
- LOC102719376 (probable purine permease 11)
- LOC102722957 (probable purine permease 11)
- OB03G16550
- OB04G30170
- OB09G19890
- OB09G19900
- OB09G25290

Identifier: 24.2.1.6
Parent bin: Solute transport > carrier-mediated transport > DMT superfamily
